Insulin signaling pathway - Onychostruthus taczanowskii (white-rumped snowfinch)
KEGG pathway otc04910
Organism: Onychostruthus taczanowskii (white-rumped snowfinch) (Eukaryotes > Animals > Birds > Passeriformes)
Projected from a reference pathway through KEGG orthologs, so not all of it need apply to this organism.
Class: Organismal Systems > Endocrine system

Insulin binding to its receptor results in the tyrosine phosphorylation of insulin receptor substrates (IRS) by the insulin receptor tyrosine kinase (INSR). This allows association of IRSs with the regulatory subunit of phosphoinositide 3-kinase (PI3K). PI3K activates 3-phosphoinositide-dependent protein kinase 1 (PDK1), which activates Akt, a serine kinase. Akt in turn deactivates glycogen synthase kinase 3 (GSK-3), leading to activation of glycogen synthase (GYS) and thus glycogen synthesis. Activation of Akt also results in the translocation of GLUT4 vesicles from their intracellular pool to the plasma membrane, where they allow uptake of glucose into the cell. Akt also leads to mTOR-mediated activation of protein synthesis by eIF4 and p70S6K. The translocation of GLUT4 protein is also elicited through the CAP/Cbl/TC10 pathway, once Cbl is phosphorylated by INSR. Other signal transduction proteins interact with IRS including GRB2. GRB2 is part of the cascade including SOS, RAS, RAF and MEK that leads to activation of mitogen-activated protein kinase (MAPK) and mitogenic responses in the form of gene transcription. SHC is another substrate of INSR. When tyrosine phosphorylated, SHC associates with GRB2 and can thus activate the RAS/MAPK pathway independently of IRS-1.

Interactions and regulation (reference wiring, genes placed by orthology)
- Key: -> activation, -| inhibition, => induced expression, =| repressed expression, --- binding, -+- dissociation, ..> indirect effect, -/- lost interaction, ... state change.
- SORBS1 --- FLOT1/FLOT2
- RAPGEF1 --- CBL/CBLB
- RAPGEF1 -> RHOQ
- CRKL/CRK -> RHOQ
- EXOC7 --- RHOQ
- SOCS1/SOCS3/SOCS4 -| INSR (dephosphorylation)
- INSR -> SH2B2; CBL/CBLB; SHC1 group (SHC1, SHC2, SHC3, SHC4); IRS1/IRS4/IRS2 (phosphorylation)
- SH2B2 -> CBL/CBLB (inhibition)
- IRS1/IRS4/IRS2 -> GRB2; PIK3CA group (PIK3CA, PIK3CB, PIK3CD, PIK3R1, PIK3R2, 121344995 [PIK3R1_2_3])
- PIK3CA group -> PRKCZ/PRKCI; PDPK1; the complex of RPTOR + MTOR via Phosphatidylinositol-3,4,5-trisphosphate
- PRKCZ/PRKCI ..> SREBF1
- SREBF1 -> ACACA/ACACB; FASN; HK3 group (HK3, GCK, 121346662 [HK], 121348091 [HK], 121348092 [HK]) (indirect effect)
- PDPK1 -> AKT1/AKT3; RPS6KB2/RPS6KB1 (phosphorylation)
- PDPK1 -> PRKCZ/PRKCI (phosphorylation)
- AKT1/AKT3 -> PDE3B; the complex of RPTOR + MTOR (phosphorylation)
- AKT1/AKT3 -| FOXO1; GSK3B; TSC2 (phosphorylation)
- AKT1/AKT3 ..> PPP1CC group (PPP1CC, PPP1CA, PPP1CB, PPP1R3B, PPP1R3C, PPP1R3D, PPP1R3A, 121333888 [PPP1R3], 121346709 [PPP1R3])
- GSK3B -| GYS2 (phosphorylation)
- GYS2 -> Starch
- FOXO1 -+- PPARGC1A
- FOXO1 => G6PC2/G6PC3/G6PC1; 121333278 [FBP]/121333284 [FBP]; PCK1
- PPP1CC group -| PHKG1 group (PHKG1, CALM1, CALM2, CALML4, PHKA2, PHKB, PHKA1, 121334168 [CALM]) (dephosphorylation)
- PPP1CC group -> GYS2 (dephosphorylation)
- PHKG1 group -> PYGL/121341205 [PYG]/121346340 [PYG] (phosphorylation)
- PYGL/121341205 [PYG]/121346340 [PYG] -| Starch
- PDE3B -| 3',5'-Cyclic AMP
- 3',5'-Cyclic AMP -> PRKACB group (PRKACB, PRKAR1B, PRKAR2B, PRKAR1A, PRKAR2A)
- the complex of RPTOR + MTOR -> RPS6KB2/RPS6KB1 (phosphorylation)
- the complex of RPTOR + MTOR -| EIF4EBP1 (phosphorylation)
- EIF4EBP1 -| EIF4E1B/EIF4E2/EIF4E
- RPS6KB2/RPS6KB1 -> RPS6
- GRB2 -> SOS1/SOS2
- SOS1/SOS2 -> HRAS/KRAS/NRAS
- HRAS/KRAS/NRAS -> BRAF/RAF1
- BRAF/RAF1 -> MAP2K1/MAP2K2 (phosphorylation)
- MAP2K1/MAP2K2 -> MAPK1 (phosphorylation)
- MAPK1 -> MKNK1/MKNK2 (phosphorylation)
- MKNK1/MKNK2 -> EIF4E1B/EIF4E2/EIF4E (phosphorylation)
- SHC1 group -> GRB2
- PTPN1 -| INSR; IRS1/IRS4/IRS2 (dephosphorylation)
- INPPL1/121331787 [SHIP2] -| Phosphatidylinositol-3,4,5-trisphosphate
- INPP5A -| Phosphatidylinositol-3,4,5-trisphosphate
- PRKAA1 group (PRKAA1, PRKAA2, PRKAB2, PRKAB1, PRKAG1, PRKAG3, PRKAG2) -| ACACA/ACACB (phosphorylation)
- INS -> INSR
- MAPK9/MAPK10/MAPK8 -| IRS1/IRS4/IRS2 (phosphorylation)
- IKBKB -| IRS1/IRS4/IRS2 (phosphorylation)
- PTPRF -| INSR; IRS1/IRS4/IRS2 (dephosphorylation)
- PTPRF ..> SHC1 group
- the complex of TSC2 + TSC1 -| RHEB
- RHEB -> the complex of RPTOR + MTOR

Genes
- PPP1R3B (121331431): protein phosphatase 1 regulatory subunit 3B isoform X1 [K07189]
- IRS4 (121331759): insulin receptor substrate 4 [K07187]
- 121331787: phosphatidylinositol 3,4,5-trisphosphate 5-phosphatase 2-like [K15909; EC 3.1.3.86]
- CALM1 (121332015): calmodulin-1 [K02183]
- GYS2 (121332065): glycogen [starch] synthase, liver [K00693; EC 2.4.1.11]
- SHC1 (121332174): SHC-transforming protein 1 isoform X1 [K06279]
- MAPK9 (121332208): mitogen-activated protein kinase 9 isoform X1 [K04440; EC 2.7.11.24]
- EIF4E1B (121332354): eukaryotic translation initiation factor 4E type 1B [K03259]
- HK3 (121332416): hexokinase-3 [K00844; EC 2.7.1.1]
- AKT1 (121332631): RAC-alpha serine/threonine-protein kinase isoform X1 [K04456; EC 2.7.11.1]
- SHC3 (121332732): SHC-transforming protein 3 [K17448]
- BRAF (121332742): serine/threonine-protein kinase B-raf isoform X1 [K04365; EC 2.7.11.1]
- KRAS (121332765): GTPase KRas [K07827]
- RPS6 (121333048): 40S ribosomal protein S6 [K02991]
- 121333278: fructose-1,6-bisphosphatase isozyme 2-like isoform X1 [K03841; EC 3.1.3.11]
- 121333284: fructose-1,6-bisphosphatase 1-like isoform X1 [K03841; EC 3.1.3.11]
- PHKA2 (121333481): phosphorylase b kinase regulatory subunit alpha, liver isoform isoform X1 [K07190]
- INPP5A (121333629): inositol polyphosphate-5-phosphatase A isoform X1 [K01106; EC 3.1.3.56]
- PHKB (121333814): phosphorylase b kinase regulatory subunit beta isoform X1 [K07190]
- 121333888: protein phosphatase 1 regulatory subunit 3E-like [K07189]
- PRKAA1 (121334108): 5'-AMP-activated protein kinase catalytic subunit alpha-1 [K07198; EC 2.7.11.31]
- 121334168: calmodulin, striated muscle [K02183]
- PRKAG1 (121334283): 5'-AMP-activated protein kinase subunit gamma-1 isoform X1 [K07200]
- TSC2 (121334348): tuberin isoform X1 [K07207]
- SREBF1 (121334387): sterol regulatory element-binding protein 1 isoform X1 [K07197]
- PRKAR1B (121334523): cAMP-dependent protein kinase type I-beta regulatory subunit [K04739]
- PDPK1 (121334611): 3-phosphoinositide-dependent protein kinase 1 isoform X1 [K06276; EC 2.7.11.1]
- SOCS1 (121334660): suppressor of cytokine signaling 1 [K04694]
- PPARGC1A (121334932): peroxisome proliferator-activated receptor gamma coactivator 1-alpha isoform X1 [K07202]
- G6PC2 (121335434): glucose-6-phosphatase 2 [K01084; EC 3.1.3.9]
- AKT3 (121335752): RAC-gamma serine/threonine-protein kinase [K04456; EC 2.7.11.1]
- PRKAG3 (121335754): 5'-AMP-activated protein kinase subunit gamma-3 isoform X1 [K07200]
- SOS1 (121335781): son of sevenless homolog 1 isoform X1 [K03099]
- SORBS1 (121336047): sorbin and SH3 domain-containing protein 1 isoform X1 [K06086]
- PRKAR2B (121336330): cAMP-dependent protein kinase type II-beta regulatory subunit [K04739]
- PIK3CA (121336528): phosphatidylinositol 4,5-bisphosphate 3-kinase catalytic subunit alpha isoform isoform X1 [K00922; EC 2.7.1.153]
- EIF4E2 (121336580): eukaryotic translation initiation factor 4E type 2 isoform X1 [K03259]
- PRKCI (121336653): protein kinase C iota type isoform X1 [K06069; EC 2.7.11.13]
- TSC1 (121336850): hamartin isoform X1 [K07206]
- RAPGEF1 (121336856): rap guanine nucleotide exchange factor 1 isoform X1 [K06277]
- FOXO1 (121337288): forkhead box protein O1 [K07201]
- FLOT1 (121337870): flotillin-1 isoform X1 [K07192]
- PRKAG2 (121337953): 5'-AMP-activated protein kinase subunit gamma-2 isoform X1 [K07200]
- RHEB (121337985): GTP-binding protein Rheb isoform X1 [K07208]
- FASN (121338244): fatty acid synthase [K00665; EC 2.3.1.85]
- GRB2 (121338247): growth factor receptor-bound protein 2 [K04364]
- RPTOR (121338255): regulatory-associated protein of mTOR [K07204]
- PRKAR1A (121338287): cAMP-dependent protein kinase type I-alpha regulatory subunit [K04739]
- EXOC7 (121338296): exocyst complex component 7 isoform X1 [K07195]
- SOCS3 (121338493): suppressor of cytokine signaling 3 [K04696]
- SOS2 (121338675): son of sevenless homolog 2 [K03099]
- ACACB (121338832): acetyl-CoA carboxylase 2 [K01946; EC 6.4.1.2, 6.3.4.14, 2.1.3.15]
- PYGL (121338872): glycogen phosphorylase, liver form isoform X1 [K00688; EC 2.4.1.1]
- PPP1CC (121338915): serine/threonine-protein phosphatase PP1-gamma catalytic subunit [K06269; EC 3.1.3.16]
- MAPK1 (121339021): mitogen-activated protein kinase 1 [K04371; EC 2.7.11.24]
- GSK3B (121339328): glycogen synthase kinase-3 beta [K03083; EC 2.7.11.26]
- RPS6KB2 (121339681): ribosomal protein S6 kinase beta-2 isoform X1 [K04688; EC 2.7.11.1]
- PPP1CA (121339690): serine/threonine-protein phosphatase PP1-alpha catalytic subunit [K06269; EC 3.1.3.16]
- MAPK10 (121339886): mitogen-activated protein kinase 10 isoform X1 [K04440; EC 2.7.11.24]
- PPP1CB (121340629): serine/threonine-protein phosphatase PP1-beta catalytic subunit [K06269; EC 3.1.3.16]
- CALM2 (121340632): calmodulin-2 [K02183]
- RHOQ (121340671): rho-related GTP-binding protein RhoQ isoform X1 [K07194]
- SOCS4 (121340694): suppressor of cytokine signaling 4 [K04697]
- CBL (121340814): E3 ubiquitin-protein ligase CBL isoform X1 [K04707; EC 2.3.2.27]
- IRS1 (121341146): insulin receptor substrate 1 [K16172]
- 121341205: LOW QUALITY PROTEIN: glycogen phosphorylase, muscle form-like [K00688; EC 2.4.1.1]
- PIK3R1 (121341222): phosphatidylinositol 3-kinase regulatory subunit alpha isoform X1 [K02649]
- INSR (121341361): insulin receptor [K04527; EC 2.7.10.1]
- PDE3B (121341478): cGMP-inhibited 3',5'-cyclic phosphodiesterase B isoform X1 [K13296; EC 3.1.4.17]
- INS (121341561): insulin [K04526]
- SHC2 (121341581): LOW QUALITY PROTEIN: SHC-transforming protein 2 [K17447]
- MAPK8 (121341643): mitogen-activated protein kinase 8 isoform X1 [K04440; EC 2.7.11.24]
- PIK3R2 (121341824): phosphatidylinositol 3-kinase regulatory subunit beta [K02649]
- PPP1R3C (121341954): protein phosphatase 1 regulatory subunit 3C [K07189]
- PIK3CB (121342130): phosphatidylinositol 4,5-bisphosphate 3-kinase catalytic subunit beta isoform [K00922; EC 2.7.1.153]
- PPP1R3D (121342974): protein phosphatase 1 regulatory subunit 3D [K07189]
- PTPN1 (121343027): tyrosine-protein phosphatase non-receptor type 1 [K05696; EC 3.1.3.48]
- PCK1 (121343042): phosphoenolpyruvate carboxykinase, cytosolic [GTP] [K01596; EC 4.1.1.32]
- IRS2 (121343099): insulin receptor substrate 2 isoform X1 [K07187]
- SHC4 (121343474): SHC-transforming protein 4 [K17449]
- CALML4 (121343488): calmodulin-like protein 4 isoform X1 [K02183]
- MAP2K1 (121343563): dual specificity mitogen-activated protein kinase kinase 1 [K04368; EC 2.7.12.2]
- MTOR (121343885): serine/threonine-protein kinase mTOR isoform X1 [K07203; EC 2.7.11.1]
- PIK3CD (121343951): phosphatidylinositol 4,5-bisphosphate 3-kinase catalytic subunit delta isoform isoform X1 [K00922; EC 2.7.1.153]
- PRKCZ (121344040): protein kinase C zeta type isoform X1 [K18952; EC 2.7.11.13]
- PRKAB2 (121344310): 5'-AMP-activated protein kinase subunit beta-2 isoform X1 [K07199]
- CRKL (121344397): crk-like protein [K04438]
- PRKAB1 (121344496): 5'-AMP-activated protein kinase subunit beta-1 [K07199]
- PPP1R3A (121344800): protein phosphatase 1 regulatory subunit 3A [K07189]
- HRAS (121344866): GTPase HRas [K02833]
- PRKACB (121344945): cAMP-dependent protein kinase catalytic subunit beta isoform X1 [K04345; EC 2.7.11.11]
- PRKAA2 (121344962): 5'-AMP-activated protein kinase catalytic subunit alpha-2 isoform X1 [K07198; EC 2.7.11.31]
- 121344995: phosphoinositide-3-kinase regulatory subunit alpha/beta/delta [K02649]
- MKNK1 (121345002): MAP kinase-interacting serine/threonine-protein kinase 1 isoform X1 [K04372; EC 2.7.11.1]
- PTPRF (121345095): receptor-type tyrosine-protein phosphatase F isoform X1 [K05695; EC 3.1.3.48]
- INPPL1 (121345439): phosphatidylinositol 3,4,5-trisphosphate 5-phosphatase 2 isoform X1 [K15909; EC 3.1.3.86]
- CBLB (121345473): E3 ubiquitin-protein ligase CBL-B isoform X1 [K22517; EC 2.3.2.27]
- MKNK2 (121345569): MAP kinase-interacting serine/threonine-protein kinase 2 [K04372; EC 2.7.11.1]
- NRAS (121345673): GTPase NRas [K07828]
- CRK (121345696): adapter molecule crk isoform X1 [K04438]
- FLOT2 (121345734): flotillin-2 isoform X1 [K07192]
- PHKG1 (121345767): phosphorylase b kinase gamma catalytic chain, skeletal muscle/heart isoform [K00871; EC 2.7.11.19]
- SH2B2 (121345777): SH2B adapter protein 2 [K07193]
- 121346340: glycogen phosphorylase, brain form [K00688; EC 2.4.1.1]
- PHKA1 (121346515): phosphorylase b kinase regulatory subunit alpha, skeletal muscle isoform isoform X1 [K07190]
- EIF4E (121346555): eukaryotic translation initiation factor 4E isoform X1 [K03259]
- 121346662: LOW QUALITY PROTEIN: hexokinase-2-like [K00844; EC 2.7.1.1]
- GCK (121346673): hexokinase-4 [K12407; EC 2.7.1.2]
- 121346709: protein phosphatase 1 regulatory subunit 3C-B-like [K07189]
- MAP2K2 (121346775): dual specificity mitogen-activated protein kinase kinase 2 isoform X1 [K04369; EC 2.7.12.2]
- IKBKB (121346776): inhibitor of nuclear factor kappa-B kinase subunit beta [K07209; EC 2.7.11.10]
- EIF4EBP1 (121346813): eukaryotic translation initiation factor 4E-binding protein 1 isoform X1 [K07205]
- RPS6KB1 (121346999): ribosomal protein S6 kinase beta-1 isoform X1 [K04688; EC 2.7.11.1]
- ACACA (121347017): acetyl-CoA carboxylase 1 isoform X1 [K11262; EC 6.4.1.2, 6.3.4.14, 2.1.3.15]
- PRKAR2A (121347140): cAMP-dependent protein kinase type II-alpha regulatory subunit [K04739]
- G6PC3 (121347527): glucose-6-phosphatase 3 isoform X1 [K01084; EC 3.1.3.9]
- G6PC1 (121347613): glucose-6-phosphatase catalytic subunit 1 isoform X1 [K01084; EC 3.1.3.9]
- 121348091: hexokinase-1 [K00844; EC 2.7.1.1]
- 121348092: hexokinase HKDC1-like [K00844; EC 2.7.1.1]
- RAF1 (121348231): RAF proto-oncogene serine/threonine-protein kinase isoform X1 [K04366; EC 2.7.11.1]

Compounds on the reference map, across all species
D-Glucose; Starch; 3',5'-Cyclic AMP; Phosphatidylinositol-3,4,5-trisphosphate

Related pathways
- Glycolysis / Gluconeogenesis; Fatty acid biosynthesis; Starch and sucrose metabolism; MAPK signaling pathway; Phosphatidylinositol signaling system; Apoptosis
